Inorganic Ion Transport and Metabolism in Staphylococcus gallinarum DSM 20610
Subsystem of EMBL GEMs Staphylococcus gallinarum DSM 20610, a genome-scale metabolic model of Staphylococcus gallinarum DSM 20610. It holds 17 reactions and 5 genes.
The model file names no subsystems; reactions are grouped by the subsystem or pathway that their identifiers have in BiGG, VMH, KEGG or MetaCyc, so a group may be only a fragment of its pathway.

- Cadmium [periplasm] -> Cadmium [cytosol]. Cadmium (+2) transport in via permease (no H+), encoded by JN168_RS10770.
- 2 Coprogen + Reduced riboflavin -> 2 Coprogen unloaded (no Fe(III)) + 2 Fe2+ + 2 H+ + Riboflavin in the cytosol. Coprogen(Fe(III)) reductase, no gene assigned.
- Coprogen unloaded (no Fe(III)) [cytosol] + H+ [periplasm] -> H+ [cytosol] + Coprogen unloaded (no Fe(III)) [periplasm]. Coprogen unloaded secretion, no gene assigned.
- Coprogen unloaded (no Fe(III)) [periplasm] + H+ [periplasm] -> H+ [cytosol] + Coprogen unloaded (no Fe(III)) [extracellular space]. Coprogen unloaded secretion (extracellular), no gene assigned.
- Cu2+ [periplasm] -> Cu2+ [cytosol]. Copper transport in via permease (no H+), encoded by JN168_RS10770.
- Reduced FMN + Methanesulfonate + O2 -> Formaldehyde + FMN + H+ + H2O + Sulfite in the cytosol. FMNH2-dependent monooxygenase (methanesulfonate) (EC 1.14.14.5), encoded by WP_042737751.1 or WP_042738875.1.
- ATP [cytosol] + H2O [cytosol] + Fe-enterobactin [periplasm] -> ADP [cytosol] + Fe-enterobactin [cytosol] + H+ [cytosol] + Phosphate [cytosol]. Fe-enterobactin transport via ABC system (periplasm) (EC 3.6.3.34), no gene assigned.
- 2 Fe-enterobactin + Reduced riboflavin -> 2 Enterochelin + 2 Fe2+ + 2 H+ + Riboflavin in the cytosol. Fe-enterobactin reduction (Fe(III)-unloading), no gene assigned.
- Enterochelin + UDPglucose -> H+ + UDP + Enterobactin monoglycosylated in the cytosol. Glycosyl transferase, encoded by WP_042737807.1.
- UDPglucose + Enterobactin monoglycosylated -> H+ + UDP + Salmochelin-S4 in the cytosol. Glycosyl transferase, encoded by WP_042737807.1.
- Sodium [cytosol] + H+ [periplasm] -> H+ [cytosol] + Sodium [periplasm]. Sodium transport out via proton antiport (cytoplasm to periplasm), encoded by WP_042740291.1.
- Ammonium [periplasm] <-> Ammonium [cytosol]. Ammonia reversible transport (periplasm), spontaneous (no gene).
- H+ [periplasm] + Phosphate [periplasm] <-> H+ [cytosol] + Phosphate [cytosol]. Phosphate reversible transport via symport (periplasm), no gene assigned.
- H+ [periplasm] + Salmochelin-S4 [periplasm] -> H+ [cytosol] + Salmochelin-S4 [extracellular space]. Salmochelin S4 transport secretion periplasm, no gene assigned.
- Zinc [periplasm] -> Zinc [cytosol]. Zinc transport in via permease (no H+), encoded by JN168_RS10770.
- Co2+ [cytosol] + H+ [periplasm] -> H+ [cytosol] + Co2+ [periplasm]. Cobalt (Co+2) transport out via proton antiport (periplasm), no gene assigned.
- Co2+ [periplasm] -> Co2+ [cytosol]. Cobalt transport in via permease (no H+), encoded by JN168_RS10770.

Genes: JN168_RS10770, WP_042737807.1, WP_042737751.1, WP_042738875.1, WP_042740291.1